Fatty acid oxidation in Haemophilus parahaemolyticus CCUG 3716 3716T
Subsystem of AGORA2 Haemophilus parahaemolyticus CCUG 3716 3716T, a genome-scale metabolic model of Haemophilus parahaemolyticus CCUG 3716 3716T, version 2.01. It holds 8 reactions and 3 genes.
Reactions are grouped by the subsystem they have in other AGORA2 strains.

1. acetyl-CoA C-acyltransferase (butanoyl-CoA) (r), EC 2.3.1.16
   Acetyl-CoA + Butanoyl-CoA ⇌ 3-Oxohexanoyl-CoA + CoA  (cytoplasm)
   Genes: B0185_RS05090 or B0185_RS05090

2. acetyl-CoA C-acyltransferase (hexanoyl-CoA) (r), EC 2.3.1.16
   Acetyl-CoA + Hexanoyl-CoA (n-C6:0CoA) ⇌ 3-Oxooctanoyl-CoA + CoA  (cytoplasm)
   Genes: B0185_RS05090

3. acetyl-CoA C-acyltransferase (octanoyl-CoA) (r), EC 2.3.1.16
   Acetyl-CoA + Octanoyl-CoA (n-C8:0CoA) ⇌ 3-Oxodecanoyl-CoA + CoA  (cytoplasm)
   Genes: B0185_RS05090

4. acetyl-CoA C-acyltransferase (decanoyl-CoA) (r), EC 2.3.1.16
   Acetyl-CoA + Decanoyl-CoA (n-C10:0CoA) ⇌ 3-Oxododecanoyl-CoA + CoA  (cytoplasm)
   Genes: B0185_RS05090

5. acetyl-CoA C-acyltransferase (dodecanoyl-CoA) (r), EC 2.3.1.16
   Acetyl-CoA + Dodecanoyl-CoA (n-C12:0CoA) ⇌ 3-Oxotetradecanoyl-CoA + CoA  (cytoplasm)
   Genes: B0185_RS05090

6. acetyl-CoA C-acyltransferase (tetradecanoyl-CoA) (r), EC 2.3.1.16
   Acetyl-CoA + Tetradecanoyl-CoA (n-C14:0CoA) ⇌ 3-oxopalmitoyl-CoA(4-) + CoA  (cytoplasm)
   Genes: B0185_RS05090

7. Acetyl Coenzyme A Acp Transacylase, EC 2.3.1.38
   acyl carrier protein + Acetyl-CoA ⇌ Acetyl-ACP + CoA  (cytoplasm)
   Genes: B0185_RS06585 and unknown gene

8. Malonyl Coenzyme A-Acp Transacylase, EC 2.3.1.85
   acyl carrier protein + Malonyl-CoA ⇌ CoA + Malonyl-[acyl-carrier protein]  (cytoplasm)
   Genes: B0185_RS05345

Genes: B0185_RS05090, B0185_RS06585, B0185_RS05345